Organism: Marmoricola solisilvae YR1, genome GCF_031656915.1 (Actinomycetota); 8 of 12 orthologous groups of one pathway present.

- AtpA, FoF1-type ATP synthase, alpha subunit (COG0056; EC 7.1.2.2): Q9R13_RS18630 (WP_310962666.1, 547 aa)
- AtpD, FoF1-type ATP synthase, beta subunit (COG0055; EC 7.1.2.2): Q9R13_RS18640 (WP_310962668.1, 486 aa)
- AtpG, FoF1-type ATP synthase, gamma subunit (COG0224; EC 7.1.2.2): Q9R13_RS18635 (WP_310962667.1, 309 aa)
- AtpH, FoF1-type ATP synthase, delta subunit (COG0712; EC 7.1.2.2): Q9R13_RS18625 (WP_310962665.1, 269 aa)
- AtpC, FoF1-type ATP synthase, epsilon subunit (COG0355; EC 7.1.2.2): Q9R13_RS18645 (WP_310962669.1, 109 aa)
- AtpB, FoF1-type ATP synthase, membrane subunit a (COG0356; EC 7.1.2.2): Q9R13_RS18610 (WP_310962662.1, 270 aa)
- AtpF, FoF1-type ATP synthase, membrane subunit b or b' (COG0711; EC 7.1.2.2): Q9R13_RS18620 (WP_310962664.1, 185 aa)
- AtpE, FoF1-type ATP synthase, membrane subunit c/Archaeal/vacuolar-type H+-ATPase, subunit K (COG0636; EC 7.1.2.2): Q9R13_RS18615 (WP_310962663.1, 84 aa)
Not found in this genome: AtpI (COG3312), AtpZ (COG5336), Atp1 (COG5756), AtpR (COG5757)

Pathway or system: FoF1-type ATP synthase.
